Organism: Homo sapiens

Components:
ZBED1 (E3 SUMO-protein ligase ZBED1, UniProt O96006)
DHRSX (Polyprenol dehydrogenase, UniProt Q8N5I4)

hu.MAP: huMAP3_03609.1
Evidence: machine learning method evidence used in automatic assertion (ECO:0008004)

Complex: Predicted complex DHRSX-ZBED1
Complex Portal accession: CPX-19338